FMN biosynthesis in Taylorella asinigenitalis MCE3

Class: Cofactor biosynthesis. Proteins placed by automatic annotation (unreviewed entries).

Sub-pathway: FMN from riboflavin (ATP route)
Step 1 of 1: riboflavin kinase (EC 2.7.1.26); FAD synthase (EC 2.7.7.2). Genes: TASI_1090 (G4QC28)
  riboflavin + ATP = FMN + ADP + H(+) [RHEA:14357]
  FMN + ATP + H(+) = FAD + diphosphate [RHEA:17237]
